One subsystem of EMBL GEMs Porticoccus hydrocarbonoclasticus MCTG13d, a genome-scale metabolic model of Porticoccus hydrocarbonoclasticus MCTG13d: 3 reactions and 1 gene.
The model file names no subsystems; reactions are grouped by the subsystem or pathway that their identifiers have in BiGG, VMH, KEGG or MetaCyc, so a group may be only a fragment of its pathway.

1. 4 carboxy 2 hydroxymuconate 6 semialdehyde dehydrogenase, EC 1.2.1.60
   H2O + Nicotinamide adenine dinucleotide + 2-Hydroxy-5-carboxymethylmuconate-Semialdehyde -> 2 H+ + Nicotinamide adenine dinucleotide - reduced + 5-Carboxymethyl-2-hydroxymuconate  (cytosol)

2. 5 carboxymethyl 2 hydroxymuconate delta isomerase, EC 5.3.3.10
   5-Carboxymethyl-2-hydroxymuconate -> 5-Carboxy-2-oxohept-3-enedioate  (cytosol)

3. 2-hydroxyhepta-2,4-diene-1,7-dioate isomerase
   2-Hydroxyhepta-2-4-dienedioate <-> 2-Oxohept-3-ene-1,7-dioate  (cytosol)
   Genes: U740_RS02365

Subsystem: Tyrosine metabolism